# Histidine metabolism - Christiangramia salexigens
KEGG pathway grl00340
Organism: Christiangramia salexigens (Prokaryotes > Bacteria > Bacteroidota > Christiangramia)
Derived from the reference map by orthology, which does not show that the pathway is active here.
Class: Metabolism > Amino acid metabolism

[Histidine biosynthesis, PRPP => histidine (module M00026, complete in this genome)]
1. 5-Phospho-alpha-D-ribose 1-diphosphate <=> 1-(5-Phospho-D-ribosyl)-ATP. 1-(5-Phospho-D-ribosyl)-ATP + Diphosphate <=> ATP + 5-Phospho-alpha-D-ribose 1-diphosphate (R01071, EC 2.4.2.17). Catalysed by ATP phosphoribosyltransferase: LPB144_03195.
2. 1-(5-Phospho-D-ribosyl)-ATP => Phosphoribosyl-AMP. 1-(5-Phospho-D-ribosyl)-ATP + H2O <=> Phosphoribosyl-AMP + Diphosphate (R04035, EC 3.6.1.31). Catalysed by phosphoribosyl-AMP cyclohydrolase / phosphoribosyl-ATP pyrophosphohydrolase: LPB144_03230.
3. Phosphoribosyl-AMP => 5-(5-Phospho-D-ribosylaminoformimino)-1-(5-phosphoribosyl)-imidazole-4-carboxamide. Phosphoribosyl-AMP + H2O <=> 5-(5-Phospho-D-ribosylaminoformimino)-1-(5-phosphoribosyl)-imidazole-4-carboxamide (R04037, EC 3.5.4.19). Catalysed by phosphoribosyl-AMP cyclohydrolase / phosphoribosyl-ATP pyrophosphohydrolase: LPB144_03230.
4. 5-(5-Phospho-D-ribosylaminoformimino)-1-(5-phosphoribosyl)-imidazole-4-carboxamide <=> N-(5'-Phospho-D-1'-ribulosylformimino)-5-amino-1-(5''-phospho-D-ribosyl)-4-imidazolecarboxamide (R04640, EC 5.3.1.16). Catalysed by phosphoribosylformimino-5-aminoimidazole carboxamide ribotide isomerase: LPB144_03220.
5. N-(5'-Phospho-D-1'-ribulosylformimino)-5-amino-1-(5''-phospho-D-ribosyl)-4-imidazolecarboxamide => D-erythro-1-(Imidazol-4-yl)glycerol 3-phosphate. N-(5'-Phospho-D-1'-ribulosylformimino)-5-amino-1-(5''-phospho-D-ribosyl)-4-imidazolecarboxamide + L-Glutamine <=> D-erythro-1-(Imidazol-4-yl)glycerol 3-phosphate + 1-(5'-Phosphoribosyl)-5-amino-4-imidazolecarboxamide + L-Glutamate (R04558, EC 4.3.2.10). Catalysed by imidazole glycerol-phosphate synthase subunit HisF: LPB144_03225; imidazole glycerol-phosphate synthase subunit HisH: LPB144_03215.
6. D-erythro-1-(Imidazol-4-yl)glycerol 3-phosphate => 3-(Imidazol-4-yl)-2-oxopropyl phosphate. D-erythro-1-(Imidazol-4-yl)glycerol 3-phosphate <=> 3-(Imidazol-4-yl)-2-oxopropyl phosphate + H2O (R03457, EC 4.2.1.19). Catalysed by imidazoleglycerol-phosphate dehydratase / histidinol-phosphatase: LPB144_03210.
7. 3-(Imidazol-4-yl)-2-oxopropyl phosphate <=> L-Histidinol phosphate. L-Histidinol phosphate + 2-Oxoglutarate <=> 3-(Imidazol-4-yl)-2-oxopropyl phosphate + L-Glutamate (R03243, EC 2.6.1.9). Catalysed by histidinol-phosphate aminotransferase: LPB144_03205.
8. L-Histidinol phosphate => L-Histidinol. L-Histidinol phosphate + H2O <=> L-Histidinol + Orthophosphate (R03013, EC 3.1.3.15). Catalysed by imidazoleglycerol-phosphate dehydratase / histidinol-phosphatase: LPB144_03210.
9. L-Histidinol => L-Histidinal. L-Histidinol + NAD+ <=> L-Histidinal + NADH + H+ (R03012, EC 1.1.1.23). Catalysed by histidinol dehydrogenase: LPB144_03200.
10. L-Histidinal => L-Histidine. L-Histidinal + H2O + NAD+ <=> L-Histidine + NADH + H+ (R01163, EC 1.1.1.23). Catalysed by histidinol dehydrogenase: LPB144_03200.

[Histidine degradation, histidine => N-formiminoglutamate => glutamate (module M00045, complete in this genome)]
1. L-Histidine => Urocanate. L-Histidine <=> Urocanate + Ammonia (R01168, EC 4.3.1.3). Catalysed by histidine ammonia-lyase: LPB144_04020.
2. Urocanate => 4-Imidazolone-5-propanoate. 4-Imidazolone-5-propanoate <=> Urocanate + H2O (R02914, EC 4.2.1.49). Catalysed by urocanate hydratase: LPB144_08000.
3. 4-Imidazolone-5-propanoate => N-Formimino-L-glutamate. 4-Imidazolone-5-propanoate + H2O <=> N-Formimino-L-glutamate (R02288, EC 3.5.2.7). Catalysed by imidazolonepropionase: LPB144_00985.
4. N-Formimino-L-glutamate => N-Formyl-L-glutamate. Reaction R02286. No gene is listed for this step.
5. N-Formyl-L-glutamate => L-Glutamate. Reaction R00525. No gene is listed for this step.
Alternative to steps 4-5: N-Formimino-L-glutamate => L-Glutamate. N-Formimino-L-glutamate + H2O <=> L-Glutamate + Formamide (R02285, EC 3.5.3.8). Catalysed by formiminoglutamase: LPB144_00980.

[Further reactions]
L-Histidine => Hercynine. L-Histidine + 3 S-Adenosyl-L-methionine + H+ <=> Hercynine + 3 S-Adenosyl-L-homocysteine (R01169, EC 2.1.1.44). Catalysed by L-histidine Nalpha-methyltransferase: LPB144_07785.
L-Histidine => Histamine. L-Histidine <=> Histamine + CO2 (R01167, EC 4.1.1.22). Catalysed by histidine decarboxylase: LPB144_07895.

[Modules complete in this genome]
Histidine biosynthesis, PRPP => histidine (M00026)
Histidine degradation, histidine => N-formiminoglutamate => glutamate (M00045)
